Corynebacterium-Pseudopelargi (paromita98/RECONSTRUCTION-OF-GENOME-SCALE-METABOLIC-MODEL): tRNA charging
Organism: Corynebacterium pseudopelargi
20 reactions and 21 genes.

reaction | equation | compartment | EC | gene rule | PMID
rxn06280_c0: L-Tyrosine:tRNA(Tyr) ligase (AMP-forming) | ATP + L-Tyrosine + tRNA(Tyr) <-> PPi + H+ + AMP + L-Tyrosyl-tRNA(Tyr) | cytosol | 6.1.1.1 | NZ_CP033898_1_1308460_1307204 | -
rxn06300_c0: L-Alanine:tRNA(Ala) ligase (AMP-forming) | ATP + L-Alanine + tRNA(Ala) <-> PPi + H+ + AMP + L-Alanyl-tRNA | cytosol | 6.1.1.7 | NZ_CP033898_1_1094813_1097470 | -
rxn06432_c0: L-Arginine:tRNA(Arg) ligase (AMP-forming) | ATP + L-Arginine + tRNA(Arg) <-> PPi + H+ + AMP + L-Arginyl-tRNA | cytosol | 6.1.1.19 | NZ_CP033898_1_1468657_1467008 | -
rxn06434_c0: L-Asparagine:tRNA(Asn) ligase (AMP-forming) | ATP + L-Asparagine + tRNA(Asn) <-> PPi + H+ + AMP + Asn-tRNA(Asn) | cytosol | 6.1.1.22 | - | -
rxn06435_c0: L-Cysteine:tRNA(Cys) ligase (AMP-forming) | ATP + L-Cysteine + tRNA(Cys) <-> PPi + H+ + AMP + L-Cysteinyl-tRNA(Cys) | cytosol | 6.1.1.16 | NZ_CP033898_1_1193073_1194353 or NZ_CP033898_1_353388_354779 | -
rxn06437_c0: L-Glutamine:tRNA(Gln) ligase (AMP-forming) | ATP + L-Glutamine + tRNA(Gln) <-> PPi + H+ + AMP + Gln-tRNA(Gln) | cytosol | 6.1.1.18 | - | -
rxn06438_c0: Glycine:tRNA(Gly) ligase (AMP-forming) | ATP + Glycine + tRNA(Gly) -> PPi + H+ + AMP + Glycyl-tRNA(Gly) | cytosol | 6.1.1.14 | NZ_CP033898_1_682604_683977 | -
rxn06439_c0: L-Histidine:tRNA(His) ligase (AMP-forming) | ATP + L-Histidine + tRNA(His) <-> PPi + H+ + AMP + L-Histidyl-tRNA(His) | cytosol | 6.1.1.21 | NZ_CP033898_1_1086334_1087593 | -
rxn06440_c0: L-Isoleucine:tRNA(Ile) ligase (AMP-forming) | ATP + L-Isoleucine + tRNA(Ile) -> PPi + H+ + AMP + L-Isoleucyl-tRNA(Ile) | cytosol | 6.1.1.5 | NZ_CP033898_1_552267_554942 or NZ_CP033898_1_827554_830694 | -
rxn06441_c0: L-Leucine:tRNA(Leu) ligase (AMP-forming) | ATP + L-Leucine + tRNA(Leu) <-> PPi + H+ + AMP + L-Leucyl-tRNA | cytosol | 6.1.1.4 | NZ_CP033898_1_2288565_2285734 | -
rxn06443_c0: L-Methionine:tRNAMet ligase (AMP-forming) | ATP + L-Methionine + tRNA(Met) <-> PPi + H+ + AMP + L-Methionyl-tRNA | cytosol | 6.1.1.10 | NZ_CP033898_1_1633071_1631242 | -
rxn06444_c0: L-Phenylalanine:tRNA(Ala) ligase (AMP-forming) | ATP + L-Phenylalanine + tRNA(Phe) <-> PPi + H+ + AMP + L-Phenylalanyl-tRNA(Phe) | cytosol | 6.1.1.20 | NZ_CP033898_1_1320310_1317938 and NZ_CP033898_1_1321447_1320476 | -
rxn06445_c0: L-Proline:tRNA(Pro) ligase (AMP-forming) | ATP + L-Proline + tRNA(Pro) <-> PPi + 2 H+ + AMP + L-Prolyl-tRNA(Pro) | cytosol | 6.1.1.15 | NZ_CP033898_1_946593_948299 | -
rxn06446_c0: L-Serine:tRNA(Ser) ligase (AMP-forming) | ATP + L-Serine + tRNA(Ser) <-> PPi + 2 H+ + AMP + L-Seryl-tRNA(Ser) | cytosol | 6.1.1.11 | NZ_CP033898_1_162073_163323 | -
rxn06447_c0: L-Threonine:tRNA(Thr) ligase (AMP-forming) | ATP + L-Threonine + tRNA(Thr) <-> PPi + 2 H+ + AMP + L-Threonyl-tRNA(Thr) | cytosol | 6.1.1.3 | NZ_CP033898_1_1062027_1064051 | -
rxn06448_c0: L-Tryptophan -tRNA(Trp) ligase (AMP-forming) | ATP + L-Tryptophan + tRNA(Trp) -> PPi + H+ + AMP + L-Tryptophanyl-tRNA(Trp) | cytosol | 6.1.1.2 | NZ_CP033898_1_1869514_1868522 | -
rxn06449_c0: L-Valine:tRNAVal ligase (AMP-forming) | ATP + L-Valine + tRNA(Val) <-> PPi + H+ + AMP + L-Valyl-tRNA(Val) | cytosol | 6.1.1.9 | NZ_CP033898_1_552267_554942 or NZ_CP033898_1_827554_830694 | -
rxn06936_c0: L-Aspartate:tRNA(Asp) ligase (AMP-forming) | ATP + L-Aspartate + tRNA(Asp) <-> PPi + H+ + AMP + L-Aspartyl-tRNA(Asp) | cytosol | 6.1.1.23, 6.1.1.12 | NZ_CP033898_1_1089998_1091761 | -
rxn06937_c0: L-Glutamate:tRNA(Glu) ligase (AMP-forming) | ATP + L-Glutamate + tRNA-Glu -> PPi + H+ + AMP + L-Glutamyl-tRNA-Glu | cytosol | 6.1.1.17 | NZ_CP033898_1_1370018_1368600 | -
rxn08857_c0: Lysyl-tRNA synthetase | ATP + L-Lysine + tRNA(Lys) <-> PPi + H+ + AMP + L-Lysine-tRNA (Lys) | cytosol | 6.1.1.6 | NZ_CP033898_1_1835731_1838280 or NZ_CP033898_1_326680_328218 | -

Genes: NZ_CP033898_1_1308460_1307204, NZ_CP033898_1_1094813_1097470, NZ_CP033898_1_1468657_1467008, NZ_CP033898_1_1193073_1194353, NZ_CP033898_1_353388_354779, NZ_CP033898_1_682604_683977, NZ_CP033898_1_1086334_1087593, NZ_CP033898_1_552267_554942, NZ_CP033898_1_827554_830694, NZ_CP033898_1_2288565_2285734, NZ_CP033898_1_1633071_1631242, NZ_CP033898_1_1320310_1317938, NZ_CP033898_1_1321447_1320476, NZ_CP033898_1_946593_948299, NZ_CP033898_1_162073_163323, NZ_CP033898_1_1062027_1064051, NZ_CP033898_1_1869514_1868522, NZ_CP033898_1_1089998_1091761, NZ_CP033898_1_1370018_1368600, NZ_CP033898_1_1835731_1838280, NZ_CP033898_1_326680_328218